One subsystem of Aeromonas_bestiarum_S25_bc25_testmultiplegenomes (TheMEMOLab/SalmonMicrobialGenomeAtlas_SMGA), a genome-scale metabolic model of Aeromonas bestiarum: 5 reactions and 5 genes.
The model file names no subsystems; reactions are grouped by the subsystem or pathway that their identifiers have in BiGG, VMH, KEGG or MetaCyc, so a group may be only a fragment of its pathway.

reaction | equation | compartment | EC | gene rule | PMID
sn Glycero 3 phosphocholine glycerophosphohydrolase | H2O + Sn-Glycero-3-phosphocholine -> H+ + Glycerol 3-phosphate + Choline | cytosol | 3.1.4.2, 3.1.4.46 | Aeromonas_bestiarum_S25_bc25__testmultiplegenomes.RAST.CDS.1270 | -
sn Glycerol 3 phosphate NAD plus 2 oxidoreductase | NAD+ + Glycerol 3-phosphate <-> H+ + NADH + Dihydroxyacetone phosphate | cytosol | 1.1.1.8, 1.1.1.94 | Aeromonas_bestiarum_S25_bc25__testmultiplegenomes.RAST.CDS.4636 | -
sn Glycerol 3 phosphate NADP plus 2 oxidoreductase | NADP+ + Glycerol 3-phosphate <-> H+ + NADPH + Dihydroxyacetone phosphate | cytosol | 1.1.1.94 | Aeromonas_bestiarum_S25_bc25__testmultiplegenomes.RAST.CDS.4636 | -
sn Glycerol 3 phosphate acceptor 2 oxidoreductase | H+ + FAD + Glycerol 3-phosphate <-> FADH2 + Dihydroxyacetone phosphate | cytosol | 1.1.5.3, 1.1.99.5 | Aeromonas_bestiarum_S25_bc25__testmultiplegenomes.RAST.CDS.2236 or Aeromonas_bestiarum_S25_bc25__testmultiplegenomes.RAST.CDS.2235 or Aeromonas_bestiarum_S25_bc25__testmultiplegenomes.RAST.CDS.1787 | -
sn Glycero 3 phosphoethanolamine glycerophosphohydrolase | H2O + Sn-Glycero-3-phosphoethanolamine -> H+ + Glycerol 3-phosphate + Ethanolamine | cytosol | 3.1.4.2, 3.1.4.46 | Aeromonas_bestiarum_S25_bc25__testmultiplegenomes.RAST.CDS.1270 | -

Genes: Aeromonas_bestiarum_S25_bc25__testmultiplegenomes.RAST.CDS.4636, Aeromonas_bestiarum_S25_bc25__testmultiplegenomes.RAST.CDS.2236, Aeromonas_bestiarum_S25_bc25__testmultiplegenomes.RAST.CDS.2235, Aeromonas_bestiarum_S25_bc25__testmultiplegenomes.RAST.CDS.1787, Aeromonas_bestiarum_S25_bc25__testmultiplegenomes.RAST.CDS.1270

Subsystem: Glycerophospholipid metabolism